Organism: Solanum tuberosum
Source: MapMan bin assignment (PLAZA 5.0)

Genes assigned to this bin (1):
- LOC102585478 (30S ribosomal protein S5, chloroplastic)

MapMan bin: Protein biosynthesis > organelle machinery > plastidial ribosome > small ribosomal subunit proteome > component psRPS5
Identifier: 17.7.2.2.5
Parent bin: Protein biosynthesis > organelle machinery > plastidial ribosome > small ribosomal subunit proteome
